Riboflavin metabolism - Chryseobacterium bernardetii
KEGG pathway cben00740
Organism: Chryseobacterium bernardetii (Prokaryotes > Bacteria > Bacteroidota > Chryseobacterium)
Projected from a reference pathway through KEGG orthologs, so not all of it need apply to this organism.
Class: Metabolism > Metabolism of cofactors and vitamins

## Riboflavin biosynthesis, plants and bacteria, GTP => riboflavin/FMN/FAD (module M00125, partly present)
1. GTP => 2,5-Diamino-6-(5-phospho-D-ribosylamino)pyrimidin-4(3H)-one. GTP + 4 H2O <=> Formate + 2,5-Diamino-6-(5-phospho-D-ribosylamino)pyrimidin-4(3H)-one + 2 Orthophosphate (R00425, EC 3.5.4.25). Catalysed by GTP cyclohydrolase II: ribA (EG339_08365), ribA (EG339_20000); 3,4-dihydroxy 2-butanone 4-phosphate synthase / GTP cyclohydrolase II: ribB (EG339_00850).
2. 2,5-Diamino-6-(5-phospho-D-ribosylamino)pyrimidin-4(3H)-one => 5-Amino-6-(5'-phosphoribosylamino)uracil. 2,5-Diamino-6-(5-phospho-D-ribosylamino)pyrimidin-4(3H)-one + H2O <=> 5-Amino-6-(5'-phosphoribosylamino)uracil + Ammonia (R03459, EC 3.5.4.26). Catalysed by diaminohydroxyphosphoribosylaminopyrimidine deaminase / 5-amino-6-(5-phosphoribosylamino)uracil reductase: ribD (EG339_09370).
3. 5-Amino-6-(5'-phosphoribosylamino)uracil => 5-Amino-6-(5'-phospho-D-ribitylamino)uracil. 5-Amino-6-(5'-phospho-D-ribitylamino)uracil + NADP+ <=> 5-Amino-6-(5'-phosphoribosylamino)uracil + NADPH + H+ (R03458, EC 1.1.1.193). Catalysed by diaminohydroxyphosphoribosylaminopyrimidine deaminase / 5-amino-6-(5-phosphoribosylamino)uracil reductase: ribD.
4. 5-Amino-6-(5'-phospho-D-ribitylamino)uracil => 5-Amino-6-(1-D-ribitylamino)uracil. Reaction R07280. No gene is listed for this step.
5. New starting compound: D-Ribulose 5-phosphate => L-3,4-Dihydroxybutan-2-one 4-phosphate. D-Ribulose 5-phosphate <=> L-3,4-Dihydroxybutan-2-one 4-phosphate + Formate (R07281, EC 4.1.99.12). Catalysed by 3,4-dihydroxy 2-butanone 4-phosphate synthase: ribB (EG339_02170); 3,4-dihydroxy 2-butanone 4-phosphate synthase / GTP cyclohydrolase II: ribB.
6. 5-Amino-6-(1-D-ribitylamino)uracil + L-3,4-Dihydroxybutan-2-one 4-phosphate => 6,7-Dimethyl-8-(D-ribityl)lumazine. 5-Amino-6-(1-D-ribitylamino)uracil + L-3,4-Dihydroxybutan-2-one 4-phosphate <=> 6,7-Dimethyl-8-(D-ribityl)lumazine + 2 H2O + Orthophosphate (R04457, EC 2.5.1.78). Catalysed by 6,7-dimethyl-8-ribityllumazine synthase: EG339_06280.
7. 6,7-Dimethyl-8-(D-ribityl)lumazine => Riboflavin. 2 6,7-Dimethyl-8-(D-ribityl)lumazine <=> Riboflavin + 5-Amino-6-(1-D-ribitylamino)uracil (R00066, EC 2.5.1.9). Catalysed by riboflavin synthase: EG339_03400.
8. Riboflavin => FMN. ATP + Riboflavin <=> ADP + FMN (R00549, EC 2.7.1.26). Catalysed by riboflavin kinase / FMN adenylyltransferase: EG339_18750.
9. FMN => FAD. ATP + FMN <=> Diphosphate + FAD (R00161, EC 2.7.7.2). Catalysed by riboflavin kinase / FMN adenylyltransferase: EG339_18750.
